A KEGG organism pathway
Organism: Corynebacterium suranareeae (Prokaryotes > Bacteria > Actinomycetota > Corynebacterium)
The steps and any description are KEGG's general ones. This genome's genes are matched to them by orthology.

Interactions and regulation (reference wiring, genes placed by orthology):
* ptsI activates ptsH by phosphorylation.
* ptsH activates N24_2726 [scrA], ptsM/N24_2792 [bglF]/N24_2935 [bglF] and mtlA by phosphorylation.
* ptsM/N24_2792 [bglF]/N24_2935 [bglF] is linked to Arbutin 6-phosphate/Salicin 6-phosphate (relation type not given).
* N24_2726 [scrA] is linked to Sucrose 6-phosphate (relation type not given).
* mtlA is linked to D-Mannitol 1-phosphate (relation type not given).
* ptsH activates ptsF group (ptsF, N24_3088 [fruA], N24_3087 [fruAb], N24_3086 [fruB]) by phosphorylation.
* fruK/N24_2003 [fruK] is linked to beta-D-Fructose 1,6-bisphosphate (relation type not given).
* Sucrose is linked to N24_2726 [scrA] (relation type not given).
* Arbutin/Salicin is linked to ptsM/N24_2792 [bglF]/N24_2935 [bglF] (relation type not given).
* Nitrogen is linked to N24_3085 [ptsN] (relation type not given).
* Mannitol is linked to mtlA (relation type not given).

Genes:
* ptsI (N24_2004): phosphoenolpyruvate-protein phosphotransferase [K08483; EC 2.7.3.9]
* ptsH (N24_2008): PTS phosphohistidine-containing protein [K02784]
* N24_2726: PTS system sucrose-specific transporter subunit IIBCA [K02810; EC 2.7.1.211]
* N24_2792: PTS system beta-glucoside-specific transporter subunit IIBCA [K02757; EC 2.7.1.-]
* N24_2935: PTS system beta-glucoside-specific transporter subunit IIABC [K02757; EC 2.7.1.-]
* ptsM (N24_1446): PTS system glucose-specific transporter subunit II [K02757; EC 2.7.1.-]
* mtlA (N24_2336): PTS system mannitol-specific transporter subunit IIC [K02800; EC 2.7.1.197]
* ptsF (N24_2007): PTS system fructose-specific transporter subunit II [K02770; EC 2.7.1.202]
* N24_3088: PTS system transporter subunit IIC [K02770; EC 2.7.1.202]
* N24_3087: PTS system transporter subunit IIB [K02769; EC 2.7.1.202]
* N24_3086: PTS system transporter subunit IIA [K02768; EC 2.7.1.202]
* N24_2003: phosphofructokinase [K00882; EC 2.7.1.56]
* fruK (N24_2006): 1-phosphofructokinase [K00882; EC 2.7.1.56]
* N24_3085: hypothetical protein [K02806; EC 2.7.1.-]

Name of this pathway: Phosphotransferase system (PTS) - Corynebacterium suranareeae
KEGG pathway csur02060
Class: Environmental Information Processing > Membrane transport

The phosphoenolpyruvate (PEP)-dependent phosphotransferase system (PTS) is a major mechanism used by bacteria for uptake of carbohydrates, particularly hexoses, hexitols, and disaccharides, where the source of energy is from PEP. The PTS consists of two general components, enzyme I (EI) and histidine phosphocarrier protein (HPr), and of membrane-bound sugar specific permeases (enzymes II). Each enzyme II (EII) complex consists of one or two hydrophobic integral membrane domains (domains C and D) and two hydrophilic domains (domains A and B). EII complexes may exist as distinct proteins or as a single multidomain protein. The PTS catalyzes the uptake of carbohydrates and their conversion into their respective phosphoesters during transport. There are four successive phosphoryl transfers in the PTS. Initial autophosphorylation of EI, using PEP as a substrate, is followed by transfer of the phosphoryl group from EI to HPr. EIIA catalyzes the self-phosphoryl transfer from HPr after which the phosphoryl group is transferred to histidine or cysteine residues of EIIB. The sugar is transported through the membrane-bound EIIC and is phosphorylated by the appropriate sugar-specific EIIB.
